# Lus10009055.g targets

Organism: Linum usitatissimum
Source: PlantRegMap

Targets with a motif in a conserved element (47):
Lus10034106.g, Lus10013136.g, Lus10005948.g, Lus10002208.g, Lus10006791.g, Lus10024472.g, Lus10008993.g, Lus10012229.g, Lus10042557.g, Lus10002836.g, Lus10012240.g, Lus10008858.g, Lus10006579.g, Lus10006403.g, Lus10005279.g, Lus10009149.g, Lus10029875.g, Lus10003599.g, Lus10009532.g, Lus10000326.g, Lus10016195.g, Lus10015764.g, Lus10019047.g, Lus10024897.g, Lus10020759.g,
Lus10029351.g, Lus10010113.g, Lus10023206.g, Lus10000891.g, Lus10005886.g, Lus10027958.g, Lus10008460.g, Lus10030638.g, Lus10019298.g, Lus10041044.g, Lus10033970.g, Lus10040356.g, Lus10019002.g, Lus10020225.g, Lus10034472.g, Lus10028495.g, Lus10029760.g, Lus10027158.g, Lus10036297.g, Lus10026846.g, Lus10011524.g, Lus10034038.g
